# Protein homeostasis > ubiquitin-proteasome system > N-degron pathways > Pro/N-degron pathway > GID ubiquitination complex > N-recognin component GID4/GID10

Organism: Triticum turgidum
Source: MapMan bin assignment (PLAZA 5.0)

Genes assigned to this bin (2):
- TRITD3Av1G017000
- TRITD3Bv1G019960

Identifier: 19.2.1.3.1.4
Parent bin: Protein homeostasis > ubiquitin-proteasome system > N-degron pathways > Pro/N-degron pathway > GID ubiquitination complex
